L-phenylalanine biosynthesis in Paenibacillus wynnii

Class: Amino-acid biosynthesis. Proteins placed by automatic annotation (unreviewed entries).

Sub-pathway: phenylpyruvate from prephenate
Step 1 of 1: prephenate dehydratase (EC 4.2.1.51). Genes: pheA (PWYN_27565, A0A098M8A9)
  prephenate + H(+) = 3-phenylpyruvate + CO2 + H2O [RHEA:21648]
